Organism: Mucor ambiguus. Proteins placed by automatic annotation (unreviewed entries).

Sub-pathway: CO(2) and NH(3) from urea (urease route)
Step 1 of 1: urease (EC 3.5.1.5). Genes: MAM1_0175c07280 (A0A0C9MB43)
  urea + 2 H2O + H(+) = hydrogencarbonate + 2 NH4(+) [RHEA:20557]

Not placed at a step:
Other members. Genes: MAM1_0118d05760 (A0A0C9LV74)

Pathway: urea degradation (nitrogen metabolism) in Mucor ambiguus.
